A KEGG organism pathway
Organism: Kwoniella bestiolae (Eukaryotes > Fungi > Basidiomycetes > Tremellomycetes)
Projected from a reference pathway through KEGG orthologs, so not all of it need apply to this organism.

Genes
  I302_104787 (30213543): (RefSeq) uncharacterized protein [K02209; EC 5.6.2.3]
  I302_101567 (30204649): (RefSeq) uncharacterized protein [K02210; EC 5.6.2.3]
  I302_102635 (30205723): (RefSeq) uncharacterized protein [K02212; EC 5.6.2.3]
  I302_100918 (30208693): (RefSeq) uncharacterized protein [K02320; EC 2.7.7.7]
  I302_104444 (30207547): DNA polymerase alpha subunit B [K02321]
  I302_103921 (30207025): (RefSeq) DNA polymerase epsilon catalytic subunit A [K02324; EC 2.7.7.7]
  I302_101038 (30208813): (RefSeq) DNA polymerase epsilon subunit B [K02325; EC 2.7.7.7]
  I302_104556 (30207660): (RefSeq) uncharacterized protein [K02326; EC 2.7.7.7]
  I302_103769 (30206872): (RefSeq) uncharacterized protein [K02327; EC 2.7.7.7]
  I302_105429 (30213109): DNA polymerase delta subunit 2 [K02328]
  I302_107318 (30211346): (RefSeq) uncharacterized protein [K02540; EC 5.6.2.3]
  I302_105615 (30209133): (RefSeq) uncharacterized protein [K02541; EC 5.6.2.3]
  I302_104879 (30213449): (RefSeq) uncharacterized protein [K02542; EC 5.6.2.3]
  I302_109043 (30212586): (RefSeq) uncharacterized protein [K02684; EC 2.7.7.102]
  I302_100283 (30208054): DNA primase large subunit [K02685]
  I302_102481 (30205570): DNA polymerase delta subunit 3 [K03504]
  I302_101734 (30204809): DNA polymerase delta subunit 4 [K03505]
  I302_108419 (30211605): (RefSeq) uncharacterized protein [K03506; EC 2.7.7.7]
  I302_100652 (30208426): flap endonuclease-1 [K04799; EC 3.1.-.-]
  I302_102615 (30205702): proliferating cell nuclear antigen [K04802]
  I302_106606 (30210532): replication factor A1 [K07466]
  I302_105088 (30212775): replication factor A3 [K10740]
  I302_107706 (30210954): (RefSeq) uncharacterized protein [K10742; EC 5.6.2.3, 3.1.-.-]
  I302_108260 (30211773): (RefSeq) ribonuclease HII [K10743; EC 3.1.26.4]
  I302_108229 (30211805): (RefSeq) uncharacterized protein [K10747; EC 6.5.1.1, 6.5.1.6, 6.5.1.7]
  I302_103926 (30207030): replication factor C subunit 1 [K10754]
  I302_102258 (30205346): replication factor C subunit 2/4 [K10755]
  I302_107567 (30211092): replication factor C subunit 2/4 [K10755]
  I302_107139 (30209994): replication factor C subunit 3/5 [K10756]
  I302_104907 (30213421): replication factor C subunit 3/5 [K10756]

This pathway is DNA replication - Kwoniella bestiolae.
KEGG pathway kbi03030
Class: Genetic Information Processing > Replication and repair
